Gene set: TRANSCRIPTION_REGULATOR_G2-like
Species: Gossypium arboreum
Database: PlantGSEA
Description: G2-like Transcription Regulator

Genes (61):
- Cotton_A_00062
- Cotton_A_00064
- Cotton_A_00303
- Cotton_A_01461
- Cotton_A_01678
- Cotton_A_02042
- Cotton_A_02192
- Cotton_A_02500
- Cotton_A_02742
- Cotton_A_02995
- Cotton_A_03448
- Cotton_A_04900
- Cotton_A_04901
- Cotton_A_05847
- Cotton_A_06358
- Cotton_A_06910
- Cotton_A_06957
- Cotton_A_07375
- Cotton_A_07771
- Cotton_A_07929
- Cotton_A_07950
- Cotton_A_09733
- Cotton_A_10271
- Cotton_A_10788
- Cotton_A_11128
- Cotton_A_11268
- Cotton_A_11761
- Cotton_A_13061
- Cotton_A_14304
- Cotton_A_14903
- Cotton_A_15020
- Cotton_A_15103
- Cotton_A_15322
- Cotton_A_16857
- Cotton_A_17531
- Cotton_A_19416
- Cotton_A_20433
- Cotton_A_22883
- Cotton_A_23133
- Cotton_A_24280
- Cotton_A_25525
- Cotton_A_25826
- Cotton_A_26053
- Cotton_A_26940
- Cotton_A_27662
- Cotton_A_29337
- Cotton_A_29834
- Cotton_A_30638
- Cotton_A_30808
- Cotton_A_31019
- Cotton_A_32098
- Cotton_A_33118
- Cotton_A_34375
- Cotton_A_34547
- Cotton_A_35453
- Cotton_A_36642
- Cotton_A_36764
- Cotton_A_37983
- Cotton_A_38864
- Cotton_A_40387
- Cotton_A_40778
